# Multi-process regulation > PEB protein-dependent signalling > regulatory protein (PEBP)

Organism: Musa acuminata
Source: MapMan bin assignment (PLAZA 5.0)

Genes assigned to this bin (24):
Ma01_g10340, Ma02_g02930, Ma02_g07820, Ma02_g21160, Ma02_g21210, Ma02_g22810, Ma03_g02570, Ma03_g02890, Ma03_g21850, Ma03_g22450, Ma03_g23840, Ma04_g08580, Ma05_g06190, Ma05_g06370, Ma05_g22430, Ma06_g10940, Ma08_g07590, Ma08_g16700, Ma09_g07580, Ma10_g15630, Ma10_g16500, Ma10_g21700, Ma10_g21710, Ma11_g20070

Identifier: 27.8.1
Parent bin: Multi-process regulation > PEB protein-dependent signalling
